Ethanolamine degradation in Mucilaginibacter pedocola

Class: Amine and polyamine degradation. Proteins placed by automatic annotation (unreviewed entries).

Member: ethanolamine ammonia-lyase (EC 4.3.1.7). Genes: eutC (BC343_21450, A0A1S9PJ76), eutB (BC343_21445, A0A1S9PJB5)
  ethanolamine = acetaldehyde + NH4(+) [RHEA:15313]
